# nizatidine pharmacodynamics pathway

Organism: Rattus rattus
Source: Rat Genome Database Pathway Ontology annotations
Evidence codes: ISO sequence orthology

The pathway of nizatidine-target interaction and of the biochemical or physiological responses to drug. The drug is a histamine H2 receptor specific antagonist used for the treatment of various acid disorders. Genetic variations can cause differences in the response of the organism to the drug.

Genes annotated directly: ISO from SMPDB (11):
- Atp4a (ATPase H+/K+ transporting subunit alpha)
- Atp4b (ATPase H+/K+ transporting subunit beta)
- Ca1 (carbonic anhydrase 1)
- Cckbr (cholecystokinin B receptor)
- Chrm3 (cholinergic receptor muscarinic 3)
- Clic2 (CLIC family member 2)
- Gast (gastrin)
- Hrh2 (histamine receptor H2)
- Slc26a3 (solute carrier family 26 member 3)
- Sst (somatostatin)
- Sstr4 (somatostatin receptor 4)

Identifier: PW:0001906
Parent terms: is a nizatidine drug pathway
